Adenosylcobalamin biosynthesis in Acinetobacter calcoaceticus

Class: Cofactor biosynthesis. Proteins placed by automatic annotation (unreviewed entries).

Sub-pathway: adenosylcobalamin from cob(II)yrinate a,c-diamide
Step 2 of 7: corrinoid adenosyltransferase (EC 2.5.1.17). Genes: EC844_10696 (A0A4R1Y7B7)
  2 cob(II)yrinate a,c diamide + reduced [electron-transfer flavoprotein] + 2 ATP = 2 adenosylcob(III)yrinate a,c-diamide + 2 triphosphate + oxidized [electron-transfer flavoprotein] + 3 H(+) [RHEA:11528]
  2 cob(II)alamin + reduced [electron-transfer flavoprotein] + 2 ATP = 2 adenosylcob(III)alamin + 2 triphosphate + oxidized [electron-transfer flavoprotein] + 3 H(+) [RHEA:28671]
Step 5 of 7: adenosylcobinamide-phosphate guanylyltransferase (EC 2.7.7.62); adenosylcobinamide kinase (EC 2.7.1.156). Genes: EC844_10565 (A0A4R1XYI4)
  adenosylcob(III)inamide phosphate + GTP + H(+) = adenosylcob(III)inamide-GDP + diphosphate [RHEA:22712]
  adenosylcob(III)inamide + GTP = adenosylcob(III)inamide phosphate + GDP + H(+) [RHEA:15765]
  adenosylcob(III)inamide + ATP = adenosylcob(III)inamide phosphate + ADP + H(+) [RHEA:15769]
Step 7 of 7: adenosylcobinamide-GDP ribazoletransferase (EC 2.7.8.26). Genes: cobS (EC844_10562, A0A4R1XX76)
  alpha-ribazole + adenosylcob(III)inamide-GDP = adenosylcob(III)alamin + GMP + H(+) [RHEA:16049]
  alpha-ribazole 5'-phosphate + adenosylcob(III)inamide-GDP = adenosylcob(III)alamin 5'-phosphate + GMP + H(+) [RHEA:23560]

Sub-pathway: precorrin-2 from uroporphyrinogen III
Step 1 of 1: uroporphyrinogen-III C-methyltransferase (EC 2.1.1.107); precorrin-2 dehydrogenase (EC 1.3.1.76); sirohydrochlorin ferrochelatase (EC 4.99.1.4). Genes: cysG (EC844_10250, A0A4R1Y2K0)
  uroporphyrinogen III + 2 S-adenosyl-L-methionine = precorrin-2 + 2 S-adenosyl-L-homocysteine + H(+) [RHEA:32459]
  precorrin-2 + NAD(+) = sirohydrochlorin + NADH + 2 H(+) [RHEA:15613]
  siroheme + 2 H(+) = sirohydrochlorin + Fe(2+) [RHEA:24360]
